A KEGG organism pathway
Organism: Yersinia intermedia (Prokaryotes > Bacteria > Enterobacteria > Yersinia)
Projected from a reference pathway through KEGG orthologs, so not all of it need apply to this organism.

Reactions
Palmitoyl-CoA => Hexadecanoic acid. Palmitoyl-CoA + H2O <=> CoA + Hexadecanoic acid (R01274, EC 3.1.2.2, 3.1.2.20, 3.1.2.-). Catalysed by acyl-CoA thioesterase I: CH53_2927; acyl-CoA thioesterase II: tesB (CH53_2877); acyl-CoA thioesterase: CH53_3887.

The pathway described above: Biosynthesis of unsaturated fatty acids - Yersinia intermedia
KEGG pathway yin01040
Class: Metabolism > Lipid metabolism
